A KEGG organism pathway
Organism: Clostridium diolis (Prokaryotes > Bacteria > Clostridia > Clostridium)
The steps and any description are KEGG's general ones. This genome's genes are matched to them by orthology.

Reaction sequence 1 (genes listed for only part of it)
1) Acetyl-CoA + Oxaloacetate <=> Citrate. Reaction R00351. No gene is listed for this step.
2) Citrate <=> Isocitrate. Citrate <=> cis-Aconitate + H2O (R01325, EC 4.2.1.3). Catalysed by aconitate hydratase: F3K33_00400. Then: Isocitrate <=> cis-Aconitate + H2O (R01900, EC 4.2.1.3). Catalysed by aconitate hydratase: F3K33_00400. Alternatively: Citrate <=> Isocitrate (R01324, EC 4.2.1.3). Catalysed by aconitate hydratase: F3K33_00400.
3) Isocitrate => 2-Oxoglutarate. Isocitrate + NADP+ <=> Oxalosuccinate + NADPH + H+ (R01899, EC 1.1.1.42). Catalysed by isocitrate dehydrogenase: F3K33_21485. Then: Oxalosuccinate <=> 2-Oxoglutarate + CO2 (R00268, EC 1.1.1.42). Catalysed by isocitrate dehydrogenase: F3K33_21485. Alternatively: Isocitrate + NADP+ <=> 2-Oxoglutarate + CO2 + NADPH + H+ (R00267, EC 1.1.1.42). Catalysed by isocitrate dehydrogenase: F3K33_21485.
4) 2-Oxoglutarate + Enzyme N6-(lipoyl)lysine => [Dihydrolipoyllysine-residue succinyltransferase] S-succinyldihydrolipoyllysine. Reaction R00621 then R03316 or R01700. No gene is listed for this step.
5) [Dihydrolipoyllysine-residue succinyltransferase] S-succinyldihydrolipoyllysine <=> Succinyl-CoA + Enzyme N6-(dihydrolipoyl)lysine. Reaction R02570. No gene is listed for this step.
6) Enzyme N6-(dihydrolipoyl)lysine <=> Enzyme N6-(lipoyl)lysine. Reaction R07618. No gene is listed for this step.
  Alternative to steps 4-5: 2-Oxoglutarate <=> Succinyl-CoA. 2 Reduced ferredoxin + Succinyl-CoA + CO2 + 2 H+ <=> 2 Oxidized ferredoxin + 2-Oxoglutarate + CoA (R01197, EC 1.2.7.11, 1.2.7.3). Catalysed by 2-oxoglutarate/2-oxoacid ferredoxin oxidoreductase subunit alpha: F3K33_18545, F3K33_20685; 2-oxoglutarate/2-oxoacid ferredoxin oxidoreductase subunit beta: F3K33_18550, F3K33_20680.
7) Succinyl-CoA <=> Succinate. Reaction R00405 or R00432 or R00727 or R10343. No gene is listed for this step.
8) Succinate <=> Fumarate. Reaction R02164. No gene is listed for this step.
9) Fumarate <=> (S)-Malate. (S)-Malate <=> Fumarate + H2O (R01082, EC 4.2.1.2). Catalysed by fumarate hydratase subunit alpha: F3K33_01110; fumarate hydratase subunit beta: F3K33_01115.
10) (S)-Malate => Oxaloacetate. Reaction R00342 or R00361. No gene is listed for this step.

Further reactions
  Pyruvate <=> Acetyl-CoA. 2 Reduced ferredoxin + Acetyl-CoA + CO2 + 2 H+ <=> 2 Oxidized ferredoxin + Pyruvate + CoA (R01196, EC 1.2.7.1, 1.2.7.11). Catalysed by 2-oxoglutarate/2-oxoacid ferredoxin oxidoreductase subunit alpha: F3K33_18545, F3K33_20685; 2-oxoglutarate/2-oxoacid ferredoxin oxidoreductase subunit beta: F3K33_18550, F3K33_20680; pyruvate-ferredoxin/flavodoxin oxidoreductase: nifJ (F3K33_07550), nifJ (F3K33_09190), nifJ (F3K33_22085).
  Pyruvate => Oxaloacetate. ATP + Pyruvate + HCO3- <=> ADP + Orthophosphate + Oxaloacetate (R00344, EC 6.4.1.1). Catalysed by pyruvate carboxylase: F3K33_25500.

This pathway is Citrate cycle (TCA cycle) - Clostridium diolis.
KEGG pathway cdy00020
Class: Metabolism > Carbohydrate metabolism

The citrate cycle (TCA cycle, Krebs cycle) is an important aerobic pathway for the final steps of the oxidation of carbohydrates and fatty acids. The cycle starts with acetyl-CoA, the activated form of acetate, derived from glycolysis and pyruvate oxidation for carbohydrates and from beta oxidation of fatty acids. The two-carbon acetyl group in acetyl-CoA is transferred to the four-carbon compound of oxaloacetate to form the six-carbon compound of citrate. In a series of reactions two carbons in citrate are oxidized to CO2 and the reaction pathway supplies NADH for use in the oxidative phosphorylation and other metabolic processes. The pathway also supplies important precursor metabolites including 2-oxoglutarate. At the end of the cycle the remaining four-carbon part is transformed back to oxaloacetate. According to the genome sequence data, many organisms seem to lack genes for the full cycle, but contain genes for specific segments.

Modules complete in this genome
  Pyruvate oxidation, pyruvate => acetyl-CoA (M00307)
